One subsystem of EMBL GEMs Saccharomonospora marina XMU15, a genome-scale metabolic model of Saccharomonospora marina XMU15: 8 reactions and 6 genes.
The model file names no subsystems; reactions are grouped by the subsystem or pathway that their identifiers have in BiGG, VMH, KEGG or MetaCyc, so a group may be only a fragment of its pathway.

reaction | equation | compartment | EC | gene rule | PMID
BMNMSHS | Mycothiol (reduced) + Bimane → 2 H+ + Bimane conjugated mycothiol (mtb) | cytosol | - | - | -
Cys-1D-myo-inositol 2-deoxy-D-glucopyranoside synthase | ATP + L-Cysteine + 1D-myo-inositol 2-deoxy-D-glucopyranoside → AMP + 2 H+ + Diphosphate + Cys-1D-myo-inositol 2-deoxy-D-glucopyranoside | cytosol | - | WP_009154437.1 | -
MYCTR | Nicotinamide adenine dinucleotide phosphate + 2 Mycothiol (reduced) ⇌ H+ + Nicotinamide adenine dinucleotide phosphate - reduced + Mycothiol (oxidized - dimer) | cytosol | - | WP_009153061.1 | -
MYCTR2 | Oxidized glutathione + 2 Mycothiol (reduced) ⇌ 2 Reduced glutathione + Mycothiol (oxidized - dimer) | cytosol | - | WP_009153061.1 | -
Peroxidase (multiple substrates) | Hydrogen peroxide + Methanol → Formaldehyde + 2 H2O | cytosol | 1.11.1.7 | WP_009154023.1 | -
Aldehyde dehydrogenase  formaldehyde  NAD | Formaldehyde + H2O + Nicotinamide adenine dinucleotide → Formate + 2 H+ + Nicotinamide adenine dinucleotide - reduced | cytosol | 1.2.1.46 | WP_009156264.1 or WP_040925927.1 | -
FORMCOAL | ATP + Coenzyme A + Formate → AMP + Formyl-CoA + Diphosphate | cytosol | - | - | -
Formyl coa hydrolase | Formyl-CoA + H2O → Coenzyme A + Formate + H+ | cytosol | 3.1.2.10 | WP_040925641.1 | -

Subsystem: Redox Metabolism